One subsystem of EMBL GEMs Granulicella pectinivorans DSM 21001, a genome-scale metabolic model of Granulicella pectinivorans DSM 21001: 98 reactions and 95 genes.
The model file names no subsystems; reactions are grouped by the subsystem or pathway that their identifiers have in BiGG, VMH, KEGG or MetaCyc, so a group may be only a fragment of its pathway.

reaction | equation | compartment | EC | gene rule | PMID
2-dehydro-D-gluconate reductase (NADH) | H+ + Nicotinamide adenine dinucleotide - reduced + 2-Dehydro-D-gluconate -> D-Gluconate + Nicotinamide adenine dinucleotide | cytosol | - | - | -
5-dehydro-D-gluconate reductase | 5-Dehydro-D-gluconate + H+ + Nicotinamide adenine dinucleotide phosphate - reduced <-> D-Gluconate + Nicotinamide adenine dinucleotide phosphate | cytosol | 1.1.1.69 | WP_089836309.1 or WP_089840481.1 | -
Gluconokinase | ATP + D-Gluconate -> 6-Phospho-D-gluconate + ADP + H+ | cytosol | 2.7.1.12 | WP_089842261.1 | -
Arabinose-5-phosphate isomerase | D-Ribulose 5-phosphate <-> D-Arabinose 5-phosphate | cytosol | 5.3.1.13 | WP_089841889.1 | -
N-acetylmuramate 6-phosphate hydrolase | N-acetylmuramate 6-phosphate + H2O -> N-Acetyl-D-glucosamine 6-phosphate + D-Lactate | cytosol | 4.2.1.126 | WP_089837403.1 | -
N-acetylglucosamine-6-phosphate deacetylase | N-Acetyl-D-glucosamine 6-phosphate + H2O -> Acetate + D-Glucosamine 6-phosphate | cytosol | 3.5.1.25 | WP_089839163.1 | -
Glucosamine-6-phosphate deaminase | D-Glucosamine 6-phosphate + H2O -> D-Fructose 6-phosphate + Ammonium | cytosol | 3.5.99.6 | WP_089839162.1 | -
Mannose-6-phosphate isomerase | D-Mannose 6-phosphate <-> D-Fructose 6-phosphate | cytosol | 5.3.1.8 | WP_089838163.1 or WP_089839384.1 | -
Alcohol dehydrogenase (butanol) | Nicotinamide adenine dinucleotide + Butanol <-> Butanal + H+ + Nicotinamide adenine dinucleotide - reduced | cytosol | 1.1.1, 1.1.1.- | - | -
Aldehyde dehydrogenase (propanal, NADP) | H2O + Nicotinamide adenine dinucleotide phosphate + Propanal -> 2 H+ + Nicotinamide adenine dinucleotide phosphate - reduced + Propionate (n-C3:0) | cytosol | - | WP_089835753.1 | -
Acetate-CoA ligase (ADP-forming) | ATP + Coenzyme A + Propionate (n-C3:0) -> ADP + Phosphate + Propanoyl-CoA | cytosol | 6.2.1.13 | WP_089842385.1 | -
Pyruvate synthase | 2-Oxobutanoate + Coenzyme A + Ferredoxin (oxidized form 4:2) <-> CO2 + H+ + Propanoyl-CoA + Ferredoxin (reduced form 4:2) | cytosol | - | - | -
3-methyl-2-oxopentanoate dehydrogenase (ferredoxin) | (S)-3-Methyl-2-oxopentanoate + Coenzyme A + Ferredoxin (oxidized form 4:2) <-> CO2 + H+ + 2-Methylbutanoyl-CoA + Ferredoxin (reduced form 4:2) | cytosol | - | - | -
Phosphate acetyltransferase | Phosphate + Propanoyl-CoA -> Coenzyme A + Propanoyl phosphate | cytosol | 2.3.1.8 | - | -
Propionate kinase | ADP + Propanoyl phosphate <-> ATP + Propionate (n-C3:0) | cytosol | 2.7.2.15 | WP_089835950.1 or WP_089838211.1 | -
Allantoate amidohydrolase | Allantoate + 2 H+ + 2 H2O -> CO2 + 2 Ammonium + (-)-Ureidoglycolate | cytosol | 3.5.3.9 | WP_089840550.1 or WP_089843101.1 | -
Altronate hydrolase | D-Altronate -> 2-Dehydro-3-deoxy-D-gluconate + H2O | cytosol | 4.2.1.7 | WP_089835844.1 | -
2-dehydro-3-deoxygluconokinase | 2-Dehydro-3-deoxy-D-gluconate + ATP -> 2-Dehydro-3-deoxy-D-gluconate 6-phosphate + ADP + H+ | cytosol | 2.7.1.45 | WP_089841127.1 | -
L-fucose isomerase | D Arabinose <-> D-Ribulose | cytosol | 5.3.1.3 | WP_089839107.1 | -
L-arabinose isomerase | L-Arabinose <-> L-Ribulose | cytosol | 5.3.1.4 | WP_089838270.1 | -
L-ribulokinase (L-ribulose) | ATP + L-Ribulose -> ADP + H+ + L-Ribulose 5-phosphate | cytosol | 2.7.1.16 | WP_089838422.1 | -
L-ribulose-phosphate 4-epimerase | L-Ribulose 5-phosphate <-> D-Xylulose 5-phosphate | cytosol | 5.1.3.4 | WP_089839543.1 | -
Arginine deiminase | L-Arginine + H2O -> L-Citrulline + Ammonium | cytosol | 3.5.3.6 | WP_089839805.1 | -
3,5-cyclic-nucleotide phosphodiesterase | H2O + Cyclic diguanosine monophosphate -> H+ + 5-Phosphoguanylyl(3->5)guanosine | cytosol | - | WP_089836785.1 or WP_089836865.1 or WP_089839511.1 or WP_089839646.1 or WP_089839978.1 or WP_089840898.1 or WP_089840946.1 or WP_089842336.1 or WP_089842679.1 | -
Cytidine hydrolase | Cytidine + H2O -> Cytosine + D-Ribose | cytosol | 3.2.2.8 | WP_089836344.1 or WP_089842112.1 or WP_089842412.1 | -
Ribokinase | ATP + D-Ribose -> ADP + H+ + Alpha-D-Ribose 5-phosphate | cytosol | 2.7.1.15 | WP_089838206.1 or WP_089842439.1 | -
Phosphopentomutase | Alpha-D-Ribose 1-phosphate <-> Alpha-D-Ribose 5-phosphate | cytosol | 5.4.2, 5.4.2.2, 5.4.2.7 | WP_089838165.1 | -
Deoxyribokinase | ATP + Deoxyribose -> 2-Deoxy-D-ribose 5-phosphate + ADP + H+ | cytosol | 2.7.1.15 | - | -
Deoxyribose-phosphate aldolase | 2-Deoxy-D-ribose 5-phosphate -> Acetaldehyde + Glyceraldehyde 3-phosphate | cytosol | 4.1.2.4 | WP_089839973.1 | -
Aldehyde dehydrogenase (acetaldehyde, NAD) | Acetaldehyde + H2O + Nicotinamide adenine dinucleotide -> Acetate + 2 H+ + Nicotinamide adenine dinucleotide - reduced | cytosol | 1.2.1.5 | WP_089835753.1 or WP_089843935.1 | -
Aldehyde dehydrogenase (acetaldehyde, NADP) | Acetaldehyde + H2O + Nicotinamide adenine dinucleotide phosphate -> Acetate + 2 H+ + Nicotinamide adenine dinucleotide phosphate - reduced | cytosol | 1.2.1.5 | WP_089835753.1 | -
Tagatose-bisphosphate aldolase | D-Tagatose 1,6-biphosphate <-> Dihydroxyacetone phosphate + Glyceraldehyde 3-phosphate | cytosol | 4.1.2.40 | WP_089838838.1 | -
Glycerol-3-phosphate dehydrogenase (NADP) | Glycerol 3-phosphate + Nicotinamide adenine dinucleotide phosphate <-> Dihydroxyacetone phosphate + H+ + Nicotinamide adenine dinucleotide phosphate - reduced | cytosol | 1.1.1.94 | WP_089842633.1 | -
Rhamnulose-1-phosphate aldolase | L-Rhamnulose 1-phosphate <-> Dihydroxyacetone phosphate + L-Lactaldehyde | cytosol | 4.1.2.19 | - | -
Lactaldehyde dehydrogenase | H2O + L-Lactaldehyde + Nicotinamide adenine dinucleotide -> 2 H+ + L-Lactate + Nicotinamide adenine dinucleotide - reduced | cytosol | 1.2.1.22 | WP_089835753.1 | -
D(-)-tartrate dehydratase | D-tartrate -> H2O + Oxaloacetate | cytosol | 4.2.1.81 | WP_089838411.1 | -
Beta-fructofuranosidase | H2O + Sucrose 6-phosphate -> D-Fructose + D-Glucose 6-phosphate | cytosol | 3.2.1.26 | WP_089839078.1 or WP_089843869.1 | -
Hexokinase (D-fructose:ATP) | ATP + D-Fructose -> ADP + D-Fructose 6-phosphate + H+ | cytosol | 2.7.1.4 | WP_089836735.1 or WP_089839073.1 | -
Xylose isomerase | D-Glucose <-> D-Fructose | cytosol | 5.3.1.5 | WP_089837782.1 | -
Phosphoglucomutase | D-Glucose 1-phosphate <-> D-Glucose 6-phosphate | cytosol | 5.4.2.5 | WP_089835532.1 or WP_089838165.1 or WP_089838334.1 or WP_089839889.1 | -
Galactarate dehydratase | D-Galactarate -> 5-Dehydro-4-deoxy-D-glucarate + H2O | cytosol | 4.2.1.42 | WP_089837195.1 | -
5-dehydro-4-deoxyglucarate aldolase | 5-Dehydro-4-deoxy-D-glucarate -> 2-Hydroxy-3-oxopropanoate + Pyruvate | cytosol | 4.1.2.20 | WP_089841351.1 | -
Hydroxypyruvate isomerase | Hydroxypyruvate <-> 2-Hydroxy-3-oxopropanoate | cytosol | 5.3.1.22 | WP_089836066.1 or WP_089842366.1 | -
Tartronate semialdehyde reductase | 2-Hydroxy-3-oxopropanoate + H+ + Nicotinamide adenine dinucleotide - reduced <-> (R)-Glycerate + Nicotinamide adenine dinucleotide | cytosol | 1.1.1.60 | WP_089837717.1 | -
L-galactonate oxidoreductase | L-Galactonate + Nicotinamide adenine dinucleotide -> H+ + Nicotinamide adenine dinucleotide - reduced + D-Tagaturonate | cytosol | 1.1.1. | WP_089835850.1 | -
Glucuronate isomerase (D-galacturonate) | D-Galacturonate <-> D-Tagaturonate | cytosol | 5.3.1.12 | WP_089842391.1 | -
Tagaturonate reductase | D-Altronate + Nicotinamide adenine dinucleotide <-> H+ + Nicotinamide adenine dinucleotide - reduced + D-Tagaturonate | cytosol | 1.1.1.58 | - | -
A-galactosidase (melibiose) | H2O + Melibiose -> D-Galactose + D-Glucose | cytosol | 3.2.1.22 | WP_089838300.1 or WP_089839198.1 | -
Galactokinase | ATP + D-Galactose <-> ADP + Alpha-D-Galactose 1-phosphate + H+ | cytosol | 2.7.1.6 | WP_089838426.1 | -
UDPglucose--hexose-1-phosphate uridylyltransferase | Alpha-D-Galactose 1-phosphate + UDPglucose <-> D-Glucose 1-phosphate + UDPgalactose | cytosol | 2.7.7.12 | WP_089838428.1 | -
UDPglucose 4-epimerase | UDPglucose <-> UDPgalactose | cytosol | 5.1.3.2 | WP_089836557.1 or WP_089838841.1 or WP_089841202.1 or WP_089841299.1 | -
Glucuronate isomerase (D-glucuronate) | D-Glucuronate <-> D-Fructuronate | cytosol | 5.3.1.12 | WP_089842391.1 | -
3-hydroxyadipyl-CoA dehydrogenase (NAD+) | (3S)-3-Hydroxyadipyl-CoA + Nicotinamide adenine dinucleotide <-> H+ + Nicotinamide adenine dinucleotide - reduced + 3-Oxoadipyl-CoA | cytosol | 1.1.1.35 | WP_089839636.1 | -
Hydroxypyruvate reductase (NADH) | H+ + Hydroxypyruvate + Nicotinamide adenine dinucleotide - reduced -> (R)-Glycerate + Nicotinamide adenine dinucleotide | cytosol | 1.1.1.81 | WP_089836990.1 or WP_089841349.1 | -
Acetyl-CoA:hexanoate-CoA transferase | Acetyl-CoA + Hexanoate (n-C6:0) -> Acetate + Hexanoyl-CoA (n-C6:0CoA) | cytosol | 2.8.3.8 | - | -
Ketoinositol reductase | Myo-Inositol + Nicotinamide adenine dinucleotide phosphate <-> H+ + Nicotinamide adenine dinucleotide phosphate - reduced + 2-Inosose | cytosol | - | WP_089840513.1 or WP_089841768.1 | -
B-galactosidase | H2O + Lactose -> D-Galactose + D-Glucose | cytosol | 3.2.1.23 | WP_089839326.1 or WP_089840562.1 or WP_089841120.1 or WP_089841802.1 or WP_089843854.1 | -
B-galactosidase | H2O + Lactose -> D-Galactose + D-Glucose | periplasm | 3.2.1.23 | WP_089843854.1 | -
Lyxose isomerase | L-Lyxose -> L-Xylulose | cytosol | 5.3.1.- | - | -
L-xylulokinase | ATP + L-Xylulose -> ADP + H+ + L-Xylulose 5-phosphate | cytosol | 2.7.1.53 | WP_089838422.1 | -
L-xylulose 5-phosphate 3-epimerase | L-Xylulose 5-phosphate -> L-Ribulose 5-phosphate | cytosol | 5.1.3.22 | WP_089839543.1 or WP_089840882.1 | -
Malate decarboxylating oxidoreductase (decarboxylating) | D-Malate + Nicotinamide adenine dinucleotide -> CO2 + Nicotinamide adenine dinucleotide - reduced + Pyruvate | cytosol | 1.1.1.83 | WP_089839024.1 | -
2-methylcitrate dehydratase | 2-Methylcitrate -> Cis-2-Methylaconitate + H2O | cytosol | 4.2.1.79 | - | -
2-methylisocitrate dehydratase | Cis-2-Methylaconitate + H2O <-> Methylisocitrate | cytosol | 4.2.1.99 | WP_089837286.1 | -
Methylmalonyl-CoA mutase | Succinyl-CoA -> (R)-Methylmalonyl-CoA | cytosol | 5.4.99.2 | WP_089836245.1 or (WP_089836041.1 and WP_089839403.1) | -
Methylmalonyl-CoA epimerase | (R)-Methylmalonyl-CoA <-> (S)-Methylmalonyl-CoA | cytosol | 5.1.99.1 | WP_089840712.1 | -
Phosphoglycolate phosphatase | 2-Phosphoglycolate + H2O -> Glycolate + Phosphate | cytosol | 3.1.3.18 | WP_089840399.1 | -
Phytase (periplasm) | 6 H2O + Myo-Inositol hexakisphosphate -> Myo-Inositol + 6 Phosphate | periplasm | - | WP_089840902.1 | -
Phosphomannomutase | D-Mannose 1-phosphate <-> D-Mannose 6-phosphate | cytosol | 5.4.2.8 | WP_089837694.1 or WP_089838165.1 | -
L-rhamnose isomerase | L-Rhamnose <-> L-Rhamnulose | cytosol | 5.3.1.14 | WP_089838436.1 | -
Rhamnulokinase | ATP + L-Rhamnulose -> ADP + H+ + L-Rhamnulose 1-phosphate | cytosol | 2.7.1.5 | WP_089838441.1 | -
Sucrose hydrolyzing enzyme | H2O + Sucrose -> D-Fructose + D-Glucose | cytosol | 3.2.1.48 | WP_089836094.1 or WP_089839078.1 or WP_089843869.1 | -
D Tagatose 1 phosphate kinase | ATP + D-Tagatose-1-phosphate -> ADP + H+ + D-Tagatose 1,6-biphosphate | cytosol | - | - | -
Trehalose-6-phosphate hydrolase | H2O + Alpha,alpha'-Trehalose 6-phosphate -> D-Glucose 6-phosphate + D-Glucose | cytosol | 3.2.1.93 | WP_089836094.1 | -
Trehalose-phosphatase | H2O + Alpha,alpha'-Trehalose 6-phosphate -> Phosphate + Trehalose | cytosol | 3.1.3.12 | WP_089835950.1 | -
Maltose trehalose isomerase | Trehalose <-> Maltose | cytosol | 5.4.99.16 | WP_089843144.1 | -
Amylomaltase (maltotriose) | Maltose + Maltotriose -> D-Glucose + Maltotetraose | cytosol | 2.4.1.25 | WP_089839634.1 | -
Amylomaltase (maltotetraose) | Maltose + Maltotetraose -> D-Glucose + Maltopentaose | cytosol | 2.4.1.25 | WP_089839634.1 | -
Amylomaltase (maltopentaose) | Maltose + Maltopentaose -> D-Glucose + Maltohexaose | cytosol | 2.4.1.25 | WP_089839634.1 | -
Amylomaltase (maltohexaose) | Maltose + Maltohexaose -> D-Glucose + Maltoheptaose | cytosol | 2.4.1.25 | WP_089839634.1 | -
Maltodextrin glucosidase (maltoheptaose) | H2O + Maltoheptaose -> D-Glucose + Maltohexaose | cytosol | 3.2.1.20 | WP_089836094.1 or WP_089838300.1 | -
Maltodextrin glucosidase (maltohexaose) | H2O + Maltohexaose -> D-Glucose + Maltopentaose | cytosol | 3.2.1.20 | WP_089836094.1 or WP_089838300.1 | -
Maltodextrin glucosidase (maltopentaose) | H2O + Maltopentaose -> D-Glucose + Maltotetraose | cytosol | 3.2.1.74 | WP_089836094.1 or WP_089838300.1 | -
Maltodextrin glucosidase (maltotetraose) | H2O + Maltotetraose -> D-Glucose + Maltotriose | cytosol | - | WP_089836094.1 or WP_089838300.1 | -
Maltodextrin glucosidase (maltotriose) | H2O + Maltotriose -> D-Glucose + Maltose | cytosol | 3.2.1.20 | WP_089836094.1 or WP_089838300.1 | -
Maltooligosyltrehalose synthase (maltotetraose) | Maltotetraose -> Maltosyltrehalose | cytosol | - | WP_089843074.1 | -
Maltooligosyltrehalose trehalohydrolase (maltosyltrehalose) | H2O + Maltosyltrehalose -> Maltose + Trehalose | cytosol | - | WP_089843077.1 | -
Maltooligosyltrehalose synthase (maltopentaose) | Maltopentaose -> Maltotriosyltrehalose | cytosol | - | WP_089843074.1 | -
Maltooligosyltrehalose trehalohydrolase (maltotriosyltrehalose) | H2O + Maltotriosyltrehalose -> Maltotriose + Trehalose | cytosol | - | WP_089843077.1 | -
Maltooligosyltrehalose synthase (maltohexaose) | Maltohexaose -> Maltotetraosyltrehalose | cytosol | - | WP_089843074.1 | -
Maltooligosyltrehalose trehalohydrolase (maltotetraosyltrehalose) | H2O + Maltotetraosyltrehalose -> Maltotetraose + Trehalose | cytosol | - | WP_089843077.1 | -
Maltooligosyltrehalose synthase (maltoheptaose) | Maltoheptaose -> Maltopentaosyltrehalose | cytosol | - | WP_089843074.1 | -
Maltooligosyltrehalose trehalohydrolase (maltopentaosyltrehalose) | H2O + Maltopentaosyltrehalose -> Maltopentaose + Trehalose | cytosol | - | WP_089843077.1 | -
Uridine hydrolase | H2O + Uridine -> D-Ribose + Uracil | cytosol | 3.2.2.3 | WP_089836344.1 or WP_089842112.1 or WP_089842412.1 | -
Xylose isomerase | D-Xylose <-> D-Xylulose | cytosol | 5.3.1.5 | WP_089837782.1 | -
Xylulokinase | ATP + D-Xylulose -> ADP + H+ + D-Xylulose 5-phosphate | cytosol | 2.7.1.17 | WP_089838422.1 or WP_089839546.1 | -
Glycerol-3-phosphatase | Glycerol 3-phosphate + H2O -> Glycerol + Phosphate | cytosol | 3.1.3.21 | WP_089838168.1 | -
Glycerol kinase | ATP + Glycerol -> ADP + Glycerol 3-phosphate + H+ | cytosol | 2.7.1.30 | WP_089837622.1 | -

Subsystem: Alternate Carbon Metabolism